Organism: Granulibacter bethesdensis CGDNIH1, genome GCF_000014285.2 (Alphaproteobacteria); 22 of 26 orthologous groups of one pathway present.

- AlaS, Alanyl-tRNA synthetase (COG0013; EC 6.1.1.7): GBCGDNIH1_RS19385 (WP_025318900.1, 880 aa)
  tRNA(Ala) + L-alanine + ATP = L-alanyl-tRNA(Ala) + AMP + diphosphate
- ArgS, Arginyl-tRNA synthetase (COG0018; EC 6.1.1.19): GBCGDNIH1_RS18835 (WP_011631967.1, 591 aa)
  tRNA(Arg) + L-arginine + ATP = L-arginyl-tRNA(Arg) + AMP + diphosphate
- AspS, Aspartyl-tRNA synthetase (COG0173; EC 6.1.1.12): GBCGDNIH1_RS13430 (WP_025318056.1, 595 aa)
  tRNA(Asp) + L-aspartate + ATP = L-aspartyl-tRNA(Asp) + AMP + diphosphate
- CysS, Cysteinyl-tRNA synthetase (COG0215; EC 6.1.1.16): GBCGDNIH1_RS18195 (WP_025319008.1, 456 aa)
  tRNA(Cys) + L-cysteine + ATP = L-cysteinyl-tRNA(Cys) + AMP + diphosphate
- GatA, Asp-tRNAAsn/Glu-tRNAGln amidotransferase A subunit or related amidase (COG0154; EC 6.3.5.7): GBCGDNIH1_RS17255 (WP_011631659.1, 499 aa), GBCGDNIH1_RS21210 (WP_011632446.1, 592 aa)
  L-glutamyl-tRNA(Gln) + L-glutamine + ATP + H2O = L-glutaminyl-tRNA(Gln) + L-glutamate + ADP + phosphate + H(+)
- GatB, Asp-tRNAAsn/Glu-tRNAGln amidotransferase B subunit (COG0064): GBCGDNIH1_RS17260 (WP_011631660.1, 483 aa)
- GatC, Asp-tRNAAsn/Glu-tRNAGln amidotransferase C subunit (COG0721): GBCGDNIH1_RS17250 (WP_025286446.1, 107 aa)
- GlyS, Glycyl-tRNA synthetase beta subunit (COG0751; EC 6.1.1.14): GBCGDNIH1_RS23010 (WP_011632799.1, 684 aa)
  tRNA(Gly) + glycine + ATP = glycyl-tRNA(Gly) + AMP + diphosphate
- GlyQ, Glycyl-tRNA synthetase alpha subunit (COG0752; EC 6.1.1.14): GBCGDNIH1_RS23025 (WP_011632802.1, 285 aa)
  tRNA(Gly) + glycine + ATP = glycyl-tRNA(Gly) + AMP + diphosphate
- HisS, Histidyl-tRNA synthetase (COG0124; EC 6.1.1.21): GBCGDNIH1_RS15450 (WP_043452699.1, 415 aa)
  tRNA(His) + L-histidine + ATP = L-histidyl-tRNA(His) + AMP + diphosphate + H(+)
- IleS, Isoleucyl-tRNA synthetase (COG0060; EC 6.1.1.5): GBCGDNIH1_RS14755 (WP_050748385.1, 952 aa)
  tRNA(Ile) + L-isoleucine + ATP = L-isoleucyl-tRNA(Ile) + AMP + diphosphate
- LeuS, Leucyl-tRNA synthetase (COG0495; EC 6.1.1.4): GBCGDNIH1_RS00685 (WP_011630713.1, 875 aa)
  tRNA(Leu) + L-leucine + ATP = L-leucyl-tRNA(Leu) + AMP + diphosphate
- LysS, Lysyl-tRNA synthetase (class I) (COG1384; EC 6.1.1.6): GBCGDNIH1_RS23375 (WP_011632874.1, 538 aa)
  tRNA(Lys) + L-lysine + ATP = L-lysyl-tRNA(Lys) + AMP + diphosphate
- MetG, Methionyl-tRNA synthetase (COG0143; EC 6.1.1.10): GBCGDNIH1_RS17890 (WP_011631784.1, 514 aa)
  tRNA(Met) + L-methionine + ATP = L-methionyl-tRNA(Met) + AMP + diphosphate
- PheS, Phenylalanyl-tRNA synthetase alpha subunit (COG0016; EC 6.1.1.20): GBCGDNIH1_RS20045 (WP_025318820.1, 356 aa)
  tRNA(Phe) + L-phenylalanine + ATP = L-phenylalanyl-tRNA(Phe) + AMP + diphosphate + H(+)
- PheT, Phenylalanyl-tRNA synthetase beta subunit (COG0072; EC 6.1.1.20): GBCGDNIH1_RS20050 (WP_011632208.1, 819 aa)
  tRNA(Phe) + L-phenylalanine + ATP = L-phenylalanyl-tRNA(Phe) + AMP + diphosphate + H(+)
- ProS, Prolyl-tRNA synthetase (COG0442; EC 6.1.1.15): GBCGDNIH1_RS18945 (WP_011631991.1, 440 aa)
  tRNA(Pro) + L-proline + ATP = L-prolyl-tRNA(Pro) + AMP + diphosphate
- SerS, Seryl-tRNA synthetase (COG0172; EC 6.1.1.11): GBCGDNIH1_RS18795 (WP_011631959.1, 423 aa)
  (1) tRNA(Ser) + L-serine + ATP = L-seryl-tRNA(Ser) + AMP + diphosphate + H(+). (2) tRNA(Sec) + L-serine + ATP = L-seryl-tRNA(Sec) + AMP + diphosphate + H(+)
- TrpS, Tryptophanyl-tRNA synthetase (COG0180; EC 6.1.1.2): GBCGDNIH1_RS24615 (WP_011633115.1, 332 aa)
  tRNA(Trp) + L-tryptophan + ATP = L-tryptophyl-tRNA(Trp) + AMP + diphosphate + H(+)
- TyrS, Tyrosyl-tRNA synthetase (COG0162; EC 6.1.1.1): GBCGDNIH1_RS22250 (WP_043453051.1, 414 aa)
  tRNA(Tyr) + L-tyrosine + ATP = L-tyrosyl-tRNA(Tyr) + AMP + diphosphate + H(+)
- ThrS, Threonyl-tRNA synthetase (COG0441; EC 6.1.1.3): GBCGDNIH1_RS20585 (WP_011632316.1, 642 aa)
  tRNA(Thr) + L-threonine + ATP = L-threonyl-tRNA(Thr) + AMP + diphosphate + H(+)
- ValS, Valyl-tRNA synthetase (COG0525; EC 6.1.1.9): GBCGDNIH1_RS17165 (WP_025319118.1, 891 aa)
  tRNA(Val) + L-valine + ATP = L-valyl-tRNA(Val) + AMP + diphosphate
Not found in this genome: AsnS (COG0017), GRS1 (COG0423), LysU (COG1190), SepRS (COG2024)

Pathway or system: Aminoacyl-tRNA synthetases.
